Biotin biosynthesis in Micromonospora endophytica

Class: Cofactor biosynthesis. Proteins placed by automatic annotation (unreviewed entries).

Sub-pathway: 7,8-diaminononanoate from 8-amino-7-oxononanoate (SAM route)
Step 1 of 1: adenosylmethionine--8-amino-7-oxononanoate transaminase (EC 2.6.1.62). Genes: bioA (C1I93_02755, A0A2W2E615)
  (8S)-8-amino-7-oxononanoate + S-adenosyl-L-methionine = S-adenosyl-4-methylsulfanyl-2-oxobutanoate + (7R,8S)-7,8-diammoniononanoate [RHEA:16861]

Sub-pathway: biotin from 7,8-diaminononanoate
Step 1 of 2: dethiobiotin synthase (EC 6.3.3.3). Genes: bioD (C1I93_18080, A0A2W2CNS6)
  (7R,8S)-7,8-diammoniononanoate + CO2 + ATP = (4R,5S)-dethiobiotin + ADP + phosphate + 3 H(+) [RHEA:15805]
Step 2 of 2: biotin synthase (EC 2.8.1.6). Genes: bioB (C1I93_18090, A0A2W2C696)
  (4R,5S)-dethiobiotin + (sulfur carrier)-SH + 2 reduced [2Fe-2S]-[ferredoxin] + 2 S-adenosyl-L-methionine = (sulfur carrier)-H + biotin + 2 5'-deoxyadenosine + 2 L-methionine + 2 oxidized [2Fe-2S]-[ferredoxin] [RHEA:22060]
